MapMan bin: External stimuli response > pathogen > pattern-triggered immunity (PTI) network > fungal elicitor response > CERK1-LYK5 chitin receptor complex
Species: Allium sativum
Database: MapMan bin assignment (PLAZA 5.0)
Identifier: 26.9.1.2.1
Parent bin: External stimuli response > pathogen > pattern-triggered immunity (PTI) network > fungal elicitor response
Child terms with annotated genes: External stimuli response > pathogen > pattern-triggered immunity (PTI) network > fungal elicitor response > CERK1-LYK5 chitin receptor complex > component CERK1 (6)

External stimuli response > pathogen > pattern-triggered immunity (PTI) network > fungal elicitor response > CERK1-LYK5 chitin receptor complex > component CERK1 (6):
Asa1G02497, Asa1G02498, Asa6G01365, Asa6G01366, Asa6G02400, Asa6G02401
